MapMan bin: Protein homeostasis > ubiquitin-proteasome system > 26S proteasome > 19S regulatory particle > ATPase components > regulatory component RPT5
Species: Musa acuminata
Database: MapMan bin assignment (PLAZA 5.0)
Identifier: 19.2.5.2.1.5
Parent bin: Protein homeostasis > ubiquitin-proteasome system > 26S proteasome > 19S regulatory particle > ATPase components

Genes assigned to this bin (3):
- Ma05_g04280
- Ma09_g12830
- Ma03_g04440
